Glycine biosynthesis in Guyparkeria halophila

Class: Amino-acid biosynthesis. Proteins placed by automatic annotation (unreviewed entries).

Sub-pathway: glycine from L-serine
Step 1 of 1: glycine hydroxymethyltransferase (EC 2.1.2.1). Genes: glyA (GM160_02275, A0A6I6D8Q3)
  (6R)-5,10-methylene-5,6,7,8-tetrahydrofolate + glycine + H2O = (6S)-5,6,7,8-tetrahydrofolate + L-serine [RHEA:15481]
